Carotenoid biosynthesis - Sphingomicrobium maritimum
KEGG pathway smat00906
Organism: Sphingomicrobium maritimum (Prokaryotes > Bacteria > Alphaproteobacteria > Sphingomicrobium)
Projected from a reference pathway through KEGG orthologs, so not all of it need apply to this organism.
Only part of this genome's gene assignments is listed here.
Class: Metabolism > Metabolism of terpenoids and polyketides

Zeaxanthin biosynthesis, lycopene => beta-carotene => zeaxanthin (module M01045, complete in this genome)
1) Lycopene <=> gamma-Carotene (R05341, EC 5.5.1.19). Catalysed by lycopene beta-cyclase: crtY (WJT74_00975).
2) gamma-Carotene <=> beta-Carotene (R03824, EC 5.5.1.19). Catalysed by lycopene beta-cyclase: crtY.
3) beta-Carotene => beta-Cryptoxanthin. Reaction R07558.
4) beta-Cryptoxanthin => Zeaxanthin. Reaction R07559.

Further reactions
  delta-Carotene <=> alpha-Carotene (R06962, EC 5.5.1.19). Catalysed by lycopene beta-cyclase: crtY.
  all-trans-Neurosporene <=> beta-Zeacarotene (R04801, EC 5.5.1.19). Catalysed by lycopene beta-cyclase: crtY.
  beta-Zeacarotene <=> 7,8-Dihydro-beta-carotene (R07856, EC 5.5.1.19). Catalysed by lycopene beta-cyclase: crtY.

Modules complete in this genome
  Zeaxanthin biosynthesis, lycopene => beta-carotene => zeaxanthin (M01045)
